Glyoxylate and dicarboxylate metabolism in unclassified Prevotella (metagenomic species pangenome msp_0081)
Subsystem of Gut microbiome atlas model msp_0081, a genome-scale metabolic model of unclassified Prevotella (metagenomic species pangenome msp_0081). It holds 10 reactions.
The model file names no subsystems; reactions are grouped by the subsystem or pathway that their identifiers have in BiGG, VMH, KEGG or MetaCyc, so a group may be only a fragment of its pathway.

- Tartrate -> H2O + Oxaloacetate in the cytosol. (R,R)-Tartrate hydro-lyase (EC 4.2.1.32, 4.2.1.81), no gene assigned.
- 4-Hydroxy-2-oxoglutarate -> Pyruvate + Glyoxalate in the cytosol. 4-Hydroxy-2-oxoglutarate glyoxylate-lyase (EC 4.1.3.16, 4.1.1.3, 4.1.2.14), no gene assigned.
- NADH + Glyoxalate + H+ -> NAD + Glycolate in the cytosol. Glycolate:NAD+ oxidoreductase (EC 1.1.1.26, 1.1.1.29), no gene assigned.
- O2 + Glycolate -> H2O2 + Glyoxalate in the cytosol. (S)-2-Hydroxy-acid:oxygen 2-oxidoreductase (EC 1.1.3.15), no gene assigned.
- NAD + Formate -> NADH + CO2 in the cytosol. Formate:NAD+ oxidoreductase (EC 1.2.1.2), no gene assigned.
- NAD + Glycine + Tetrahydrofolate <-> NADH + CO2 + NH3 + 5-10-Methylenetetrahydrofolate in the cytosol. glycine synthase (EC 2.1.2.10), no gene assigned.
- H2O + NAD + Glycolaldehyde -> NADH + 2 H+ + Glycolate in the cytosol. glycolaldehyde:NAD+ oxidoreductase (EC 1.2.1.21), no gene assigned.
- H2O + 2-Phosphoglycolate -> Phosphate + H+ + Glycolate in the cytosol. 2-Phosphoglycolate phosphohydrolase (EC 3.1.3.18), no gene assigned.
- NADPH + H+ + Acetoacetyl-CoA -> NADP + (R)-3-Hydroxybutanoyl-CoA in the cytosol. (R)-3-Hydroxybutanoyl-CoA:NADP+ oxidoreductase (EC 1.1.1.36), no gene assigned.
- 2-Oxoglutarate + L-Glutamine + 2 H+ + 2 Reducedferredoxin -> 2 L-Glutamate + 2 Oxidizedferredoxin in the cytosol. L-Glutamate:ferredoxin oxidoreductase (transaminating) (EC 1.4.7.1), no gene assigned.